Organism: Marchantia polymorpha
Source: MapMan bin assignment (MapMan store resource 538)

Genes assigned to this bin (2):
- mapoly0013s0010
- mapoly0034s0017

MapMan bin: Phytohormone action > auxin > perception and signal transduction > transcriptional repressor (IAA/AUX)
Identifier: 11.2.2.2
Parent bin: Phytohormone action > auxin > perception and signal transduction
